# Protein translocation > chloroplast > inner envelope TIC translocation system

Organism: Schrenkiella parvula
Source: MapMan bin assignment (PLAZA 5.0)

Protein translocation > chloroplast > inner envelope TIC translocation system > TIC-20 complex (4):
- Sp1g03780
- Sp6g03350
- Sp6g22700
- Sp6g40850

Protein translocation > chloroplast > inner envelope TIC translocation system > translocation channel (Tic110) (1):
Sp1g05660

Protein translocation > chloroplast > inner envelope TIC translocation system > co-chaperone (Tic40) (1):
Sp6g27550

Protein translocation > chloroplast > inner envelope TIC translocation system > AAA-ATPase motor complex (5):
Sp3g01480, Sp5g34620, Sp2g27650, Sp3g14660, Sp5g14360

Protein translocation > chloroplast > inner envelope TIC translocation system > redox regulon complex (4):
Sp7g21330, Sp6g06020, Sp3g16990, Sp4g03840

Protein translocation > chloroplast > inner envelope TIC translocation system > regulatory factor (Tic22) (2):
Sp3g21420, Sp7g31050

Protein translocation > chloroplast > inner envelope TIC translocation system > TOC-TIC interconnecting protein (Tic236) (1):
Sp4g05280

Identifier: 23.1.3
Parent bin: Protein translocation > chloroplast
Child terms with annotated genes: Protein translocation > chloroplast > inner envelope TIC translocation system > TIC-20 complex (4); Protein translocation > chloroplast > inner envelope TIC translocation system > translocation channel (Tic110) (1); Protein translocation > chloroplast > inner envelope TIC translocation system > co-chaperone (Tic40) (1); Protein translocation > chloroplast > inner envelope TIC translocation system > AAA-ATPase motor complex (5); Protein translocation > chloroplast > inner envelope TIC translocation system > redox regulon complex (4); Protein translocation > chloroplast > inner envelope TIC translocation system > regulatory factor (Tic22) (2); Protein translocation > chloroplast > inner envelope TIC translocation system > TOC-TIC interconnecting protein (Tic236) (1)
